L-phenylalanine biosynthesis in Xanthomonas hyacinthi

Class: Amino-acid biosynthesis. Proteins placed by automatic annotation (unreviewed entries).

Sub-pathway: phenylpyruvate from prephenate
Step 1 of 1: prephenate dehydratase (EC 4.2.1.51); chorismate mutase (EC 5.4.99.5). Genes: pheA (XhyaCFBP1156_16560, A0A2S7ESD1)
  prephenate + H(+) = 3-phenylpyruvate + CO2 + H2O [RHEA:21648]
  chorismate = prephenate [RHEA:13897]
